One subsystem of EMBL GEMs Legionella massiliensis LegA, a genome-scale metabolic model of Legionella massiliensis LegA: 132 reactions and 19 genes.
The model file names no subsystems; reactions are grouped by the subsystem or pathway that their identifiers have in BiGG, VMH, KEGG or MetaCyc, so a group may be only a fragment of its pathway.

reaction | equation | compartment | EC | gene rule | PMID
Acyl-(acyl carrier protein):phosphate acyltransferase (C12:0) | Dodecanoyl-ACP (n-C12:0ACP) + H+ + Phosphate -> Acyl carrier protein + Dodecanoly-phosphate (n-C12:0) | cytosol | - | WP_044012484.1 and WP_044012488.1 | -
Acyl-phosphate:glycerol-3-phosphate acyltransferase (C12:0) | Dodecanoly-phosphate (n-C12:0) + Glycerol 3-phosphate -> 1-dodecanoyl-sn-glycerol 3-phosphate + H+ + Phosphate | cytosol | - | WP_081935003.1 | -
1-tetradecanoyl-sn-glycerol 3-phosphate O-acyltransferase (n-C12:0) | 1-dodecanoyl-sn-glycerol 3-phosphate + Dodecanoyl-ACP (n-C12:0ACP) -> Acyl carrier protein + 1,2-didodecanoyl-sn-glycerol 3-phosphate | cytosol | 2.3.1.51 | WP_043872502.1 | -
CDP-diacylglycerol synthetase (n-C12:0) | CTP + H+ + 1,2-didodecanoyl-sn-glycerol 3-phosphate -> CDP-1,2-didodecanoylglycerol + Diphosphate | cytosol | 2.7.7.41 | WP_043873235.1 | -
Phosphatidylglycerol synthase (n-C12:0) | CDP-1,2-didodecanoylglycerol + Glycerol 3-phosphate -> CMP + H+ + Phosphatidylglycerophosphate (didodecanoyl, n-C12:0) | cytosol | 2.7.8.5 | WP_043872577.1 or WP_043873306.1 | -
Phosphatidylserine syntase (n-C12:0) | CDP-1,2-didodecanoylglycerol + L-Serine -> CMP + H+ + Phosphatidylserine (didodecanoyl, n-C12:0) | cytosol | 2.7.8.8 | WP_043873219.1 | -
Phosphatidylserine decarboxylase (n-C12:0) | H+ + Phosphatidylserine (didodecanoyl, n-C12:0) -> CO2 + Phosphatidylethanolamine (didodecanoyl, n-C12:0) | cytosol | 4.1.1.65 | WP_043872783.1 | -
Acylphosphatase (C12:0) | Dodecanoly-phosphate (n-C12:0) + H2O -> Dodecanoate (n-C12:0) + 2 H+ + Phosphate | cytosol | - | WP_043873932.1 | -
2-acyl-glycerophospho-ethanolamine acyltransferase (n-C12:0) | 2-Acyl-sn-glycero-3-phosphoethanolamine (n-C12:0) + ATP + Dodecanoate (n-C12:0) -> AMP + Phosphatidylethanolamine (didodecanoyl, n-C12:0) + Diphosphate | cytosol | - | WP_043874199.1 or WP_044011844.1 or WP_081935078.1 | -
2-acyl-glycerophospho-glycerol acyltransferase (n-C12:0) | 2-Acyl-sn-glycero-3-phosphoglycerol (n-C12:0) + ATP + Dodecanoate (n-C12:0) -> AMP + Phosphatidylglycerol (didodecanoyl, n-C12:0) + Diphosphate | cytosol | - | WP_043874199.1 or WP_044011844.1 or WP_081935078.1 | -
Acyl-(acyl carrier protein):phosphate acyltransferase (C14:0) | H+ + Myristoyl-ACP (n-C14:0ACP) + Phosphate -> Acyl carrier protein + Tetradecanoyl-phosphate (n-C14:0) | cytosol | - | WP_044012484.1 and WP_044012488.1 | -
Acyl-phosphate:glycerol-3-phosphate acyltransferase (C14:0) | Glycerol 3-phosphate + Tetradecanoyl-phosphate (n-C14:0) -> 1-tetradecanoyl-sn-glycerol 3-phosphate + H+ + Phosphate | cytosol | - | WP_081935003.1 | -
1-tetradecanoyl-sn-glycerol 3-phosphate O-acyltransferase (n-C14:0) | 1-tetradecanoyl-sn-glycerol 3-phosphate + Myristoyl-ACP (n-C14:0ACP) -> Acyl carrier protein + 1,2-ditetradecanoyl-sn-glycerol 3-phosphate | cytosol | 2.3.1.51 | WP_043872502.1 | -
CDP-diacylglycerol synthetase (n-C14:0) | CTP + H+ + 1,2-ditetradecanoyl-sn-glycerol 3-phosphate -> CDP-1,2-ditetradecanoylglycerol + Diphosphate | cytosol | 2.7.7.41 | WP_043873235.1 | -
Phosphatidylglycerol synthase (n-C14:0) | CDP-1,2-ditetradecanoylglycerol + Glycerol 3-phosphate -> CMP + H+ + Phosphatidylglycerophosphate (ditetradecanoyl, n-C14:0) | cytosol | - | WP_043872577.1 | -
Phosphatidylserine syntase (n-C14:0) | CDP-1,2-ditetradecanoylglycerol + L-Serine -> CMP + H+ + Phosphatidylserine (ditetradecanoyl, n-C14:0) | cytosol | - | - | -
Phosphatidylserine decarboxylase (n-C14:0) | H+ + Phosphatidylserine (ditetradecanoyl, n-C14:0) -> CO2 + Phosphatidylethanolamine (ditetradecanoyl, n-C14:0) | cytosol | - | WP_043872783.1 | -
Acylphosphatase (C14:0) | H2O + Tetradecanoyl-phosphate (n-C14:0) -> 2 H+ + Phosphate + Tetradecanoate (n-C14:0) | cytosol | - | WP_043873932.1 | -
2-acyl-glycerophospho-ethanolamine acyltransferase (n-C14:0) | 2-Acyl-sn-glycero-3-phosphoethanolamine (n-C14:0) + ATP + Tetradecanoate (n-C14:0) -> AMP + Phosphatidylethanolamine (ditetradecanoyl, n-C14:0) + Diphosphate | cytosol | - | WP_043874199.1 or WP_044011844.1 or WP_081935078.1 | -
2-acyl-glycerophospho-glycerol acyltransferase (n-C14:0) | 2-Acyl-sn-glycero-3-phosphoglycerol (n-C14:0) + ATP + Tetradecanoate (n-C14:0) -> AMP + Phosphatidylglycerol (ditetradecanoyl, n-C14:0) + Diphosphate | cytosol | - | WP_043874199.1 or WP_044011844.1 or WP_081935078.1 | -
Acyl-(acyl carrier protein):phosphate acyltransferase (C14:1) | H+ + Phosphate + Cis-tetradec-7-enoyl-[acyl-carrier protein] (n-C14:1) -> Acyl carrier protein + Tetradecanoyl-phosphate (n-C14:1) | cytosol | - | WP_044012484.1 and WP_044012488.1 | -
Acyl-phosphate:glycerol-3-phosphate acyltransferase (C14:1) | Glycerol 3-phosphate + Tetradecanoyl-phosphate (n-C14:1) -> 1-tetradec-7-enoyl-sn-glycerol 3-phosphate + H+ + Phosphate | cytosol | - | WP_081935003.1 | -
1-tetradec-7-enoyl-sn-glycerol 3-phosphate O-acyltransferase (n-C14:1) | 1-tetradec-7-enoyl-sn-glycerol 3-phosphate + Cis-tetradec-7-enoyl-[acyl-carrier protein] (n-C14:1) -> Acyl carrier protein + 1,2-ditetradec-7-enoyl-sn-glycerol 3-phosphate | cytosol | 2.3.1.51 | WP_043872502.1 | -
CDP-diacylglycerol synthetase (n-C14:1) | CTP + H+ + 1,2-ditetradec-7-enoyl-sn-glycerol 3-phosphate -> CDP-1,2-ditetradec-7-enoylglycerol + Diphosphate | cytosol | 2.7.7.41 | WP_043873235.1 | -
Phosphatidylglycerol synthase (n-C14:1) | CDP-1,2-ditetradec-7-enoylglycerol + Glycerol 3-phosphate -> CMP + H+ + Phosphatidylglycerophosphate (ditetradec-7-enoyl, n-C14:1) | cytosol | - | WP_043872577.1 | -
Phosphatidylserine syntase (n-C14:1) | CDP-1,2-ditetradec-7-enoylglycerol + L-Serine -> CMP + H+ + Phosphatidylserine (ditetradec-7-enoyl, n-C14:1) | cytosol | - | - | -
Phosphatidylserine decarboxylase (n-C14:1) | H+ + Phosphatidylserine (ditetradec-7-enoyl, n-C14:1) -> CO2 + Phosphatidylethanolamine (ditetradec-7-enoyl, n-C14:1) | cytosol | - | WP_043872783.1 | -
Acylphosphatase (C14:1) | H2O + Tetradecanoyl-phosphate (n-C14:1) -> 2 H+ + Phosphate + Tetradecenoate (n-C14:1) | cytosol | - | WP_043873932.1 | -
2-acyl-glycerophospho-ethanolamine acyltransferase (n-C14:1) | 2-Acyl-sn-glycero-3-phosphoethanolamine (n-C14:1) + ATP + Tetradecenoate (n-C14:1) -> AMP + Phosphatidylethanolamine (ditetradec-7-enoyl, n-C14:1) + Diphosphate | cytosol | - | WP_043874199.1 or WP_044011844.1 or WP_081935078.1 | -
2-acyl-glycerophospho-glycerol acyltransferase (n-C14:1) | 2-Acyl-sn-glycero-3-phosphoglycerol (n-C14:1) + ATP + Tetradecenoate (n-C14:1) -> AMP + Phosphatidylglycerol (ditetradec-7-enoyl, n-C14:1) + Diphosphate | cytosol | - | WP_043874199.1 or WP_044011844.1 or WP_081935078.1 | -
Acyl-(acyl carrier protein):phosphate acyltransferase (C16:0) | H+ + Palmitoyl-ACP (n-C16:0ACP) + Phosphate -> Acyl carrier protein + Hexadecanoyl-phosphate (n-C16:0) | cytosol | - | WP_044012484.1 and WP_044012488.1 | -
Acyl-phosphate:glycerol-3-phosphate acyltransferase (C16:0) | Glycerol 3-phosphate + Hexadecanoyl-phosphate (n-C16:0) -> 1-hexadecanoyl-sn-glycerol 3-phosphate + H+ + Phosphate | cytosol | - | WP_081935003.1 | -
1-hexadecanoyl-sn-glycerol 3-phosphate O-acyltransferase (n-C16:0) | 1-hexadecanoyl-sn-glycerol 3-phosphate + Palmitoyl-ACP (n-C16:0ACP) -> Acyl carrier protein + 1,2-dihexadecanoyl-sn-glycerol 3-phosphate | cytosol | 2.3.1.51 | WP_043872502.1 | -
CDP-diacylglycerol synthetase (n-C16:0) | CTP + H+ + 1,2-dihexadecanoyl-sn-glycerol 3-phosphate -> CDP-1,2-dihexadecanoylglycerol + Diphosphate | cytosol | 2.7.7.41 | WP_043873235.1 | -
Phosphatidylglycerol synthase (n-C16:0) | CDP-1,2-dihexadecanoylglycerol + Glycerol 3-phosphate -> CMP + H+ + Phosphatidylglycerophosphate (dihexadecanoyl, n-C16:0) | cytosol | 2.7.8.5 | WP_043872577.1 or WP_043873306.1 | -
Phosphatidylserine syntase (n-C16:0) | CDP-1,2-dihexadecanoylglycerol + L-Serine -> CMP + H+ + Phosphatidylserine (dihexadecanoyl, n-C16:0) | cytosol | 2.7.8.8 | WP_043873219.1 or WP_043874776.1 | -
Phosphatidylserine decarboxylase (n-C16:0) | H+ + Phosphatidylserine (dihexadecanoyl, n-C16:0) -> CO2 + Phosphatidylethanolamine (dihexadecanoyl, n-C16:0) | cytosol | 4.1.1.65 | WP_043872783.1 | -
Acylphosphatase (C16:0) | H2O + Hexadecanoyl-phosphate (n-C16:0) -> 2 H+ + Hexadecanoate (n-C16:0) + Phosphate | cytosol | - | WP_043873932.1 | -
2-acyl-glycerophospho-ethanolamine acyltransferase (n-C16:0) | 2-Acyl-sn-glycero-3-phosphoethanolamine (n-C16:0) + ATP + Hexadecanoate (n-C16:0) -> AMP + Phosphatidylethanolamine (dihexadecanoyl, n-C16:0) + Diphosphate | cytosol | 2.3.1.40 | WP_043874199.1 or WP_044011844.1 or WP_081935078.1 | -
2-acyl-glycerophospho-glycerol acyltransferase (n-C16:0) | 2-Acyl-sn-glycero-3-phosphoglycerol (n-C16:0) + ATP + Hexadecanoate (n-C16:0) -> AMP + Phosphatidylglycerol (dihexadecanoyl, n-C16:0) + Diphosphate | cytosol | - | WP_043874199.1 or WP_044011844.1 or WP_081935078.1 | -
Acyl-(acyl carrier protein):phosphate acyltransferase (C16:1) | H+ + Cis-hexadec-9-enoyl-[acyl-carrier protein] (n-C16:1) + Phosphate -> Acyl carrier protein + Hexadecanoyl-phosphate (n-C16:1) | cytosol | - | WP_044012484.1 and WP_044012488.1 | -
Acyl-phosphate:glycerol-3-phosphate acyltransferase (C16:1) | Glycerol 3-phosphate + Hexadecanoyl-phosphate (n-C16:1) -> 1-hexadec-9-enoyl-sn-glycerol 3-phosphate + H+ + Phosphate | cytosol | - | WP_081935003.1 | -
1-hexadec-7-enoyl-sn-glycerol 3-phosphate O-acyltransferase (n-C16:1) | 1-hexadec-9-enoyl-sn-glycerol 3-phosphate + Cis-hexadec-9-enoyl-[acyl-carrier protein] (n-C16:1) -> Acyl carrier protein + 1,2-dihexadec-9-enoyl-sn-glycerol 3-phosphate | cytosol | 2.3.1.51 | WP_043872502.1 | -
CDP-diacylglycerol synthetase (n-C16:1) | CTP + H+ + 1,2-dihexadec-9-enoyl-sn-glycerol 3-phosphate -> CDP-1,2-dihexadec-9-enoylglycerol + Diphosphate | cytosol | 2.7.7.41 | WP_043873235.1 | -
Phosphatidylglycerol synthase (n-C16:1) | CDP-1,2-dihexadec-9-enoylglycerol + Glycerol 3-phosphate -> CMP + H+ + Phosphatidylglycerophosphate (dihexadec-9-enoyl, n-C16:1) | cytosol | 2.7.8.5 | WP_043872577.1 or WP_043873306.1 | -
Phosphatidylserine syntase (n-C16:1) | CDP-1,2-dihexadec-9-enoylglycerol + L-Serine -> CMP + H+ + Phosphatidylserine (dihexadec-9-enoyl, n-C16:1) | cytosol | 2.7.8.8 | WP_043873219.1 | -
Phosphatidylserine decarboxylase (n-C16:1) | H+ + Phosphatidylserine (dihexadec-9-enoyl, n-C16:1) -> CO2 + Phosphatidylethanolamine (dihexadec-9enoyl, n-C16:1) | cytosol | 4.1.1.65 | WP_043872783.1 | -
Acylphosphatase (C16:1) | H2O + Hexadecanoyl-phosphate (n-C16:1) -> 2 H+ + Hexadecenoate (n-C16:1) + Phosphate | cytosol | - | WP_043873932.1 | -
2-acyl-glycerophospho-ethanolamine acyltransferase (n-C16:1) | 2-Acyl-sn-glycero-3-phosphoethanolamine (n-C16:1) + ATP + Hexadecenoate (n-C16:1) -> AMP + Phosphatidylethanolamine (dihexadec-9enoyl, n-C16:1) + Diphosphate | cytosol | - | WP_043874199.1 or WP_044011844.1 or WP_081935078.1 | -
2-acyl-glycerophospho-glycerol acyltransferase (n-C16:1) | 2-Acyl-sn-glycero-3-phosphoglycerol (n-C16:1) + ATP + Hexadecenoate (n-C16:1) -> AMP + Phosphatidylglycerol (dihexadec-9-enoyl, n-C16:1) + Diphosphate | cytosol | - | WP_043874199.1 or WP_044011844.1 or WP_081935078.1 | -
Acyl-(acyl carrier protein):phosphate acyltransferase (C18:0) | H+ + Octadecanoyl-ACP (n-C18:0ACP) + Phosphate -> Acyl carrier protein + Octadecanoyl-phosphate (n-C18:0) | cytosol | - | WP_044012484.1 and WP_044012488.1 | -
Acyl-phosphate:glycerol-3-phosphate acyltransferase (C18:0) | Glycerol 3-phosphate + Octadecanoyl-phosphate (n-C18:0) -> 1-octadecanoyl-sn-glycerol 3-phosphate + H+ + Phosphate | cytosol | - | WP_081935003.1 | -
1-octadecanoyl-sn-glycerol 3-phosphate O-acyltransferase (n-C18:0) | 1-octadecanoyl-sn-glycerol 3-phosphate + Octadecanoyl-ACP (n-C18:0ACP) -> Acyl carrier protein + 1,2-dioctadecanoyl-sn-glycerol 3-phosphate | cytosol | 2.3.1.51 | WP_043872502.1 | -
CDP-diacylglycerol synthetase (n-C18:0) | CTP + H+ + 1,2-dioctadecanoyl-sn-glycerol 3-phosphate -> CDP-1,2-dioctadecanoylglycerol + Diphosphate | cytosol | 2.7.7.41 | WP_043873235.1 | -
Phosphatidylglycerol synthase (n-C18:0) | CDP-1,2-dioctadecanoylglycerol + Glycerol 3-phosphate -> CMP + H+ + Phosphatidylglycerophosphate (dioctadecanoyl, n-C18:0) | cytosol | 2.7.8.5 | WP_043872577.1 or WP_043873306.1 | -
Phosphatidylserine syntase (n-C18:0) | CDP-1,2-dioctadecanoylglycerol + L-Serine -> CMP + H+ + Phosphatidylserine (dioctadecanoyl, n-C18:0) | cytosol | 2.7.8.8 | WP_043873219.1 or WP_043874776.1 | -
Phosphatidylserine decarboxylase (n-C18:0) | H+ + Phosphatidylserine (dioctadecanoyl, n-C18:0) -> CO2 + Phosphatidylethanolamine (dioctadecanoyl, n-C18:0) | cytosol | 4.1.1.65 | WP_043872783.1 | -
Acylphosphatase (C18:0) | H2O + Octadecanoyl-phosphate (n-C18:0) -> 2 H+ + Octadecanoate (n-C18:0) + Phosphate | cytosol | - | WP_043873932.1 | -
2-acyl-glycerophospho-ethanolamine acyltransferase (n-C18:0) | 2-Acyl-sn-glycero-3-phosphoethanolamine (n-C18:0) + ATP + Octadecanoate (n-C18:0) -> AMP + Phosphatidylethanolamine (dioctadecanoyl, n-C18:0) + Diphosphate | cytosol | 2.3.1.40 | WP_043874199.1 or WP_044011844.1 or WP_081935078.1 | -
2-acyl-glycerophospho-glycerol acyltransferase (n-C18:0) | 2-Acyl-sn-glycero-3-phosphoglycerol (n-C18:0) + ATP + Octadecanoate (n-C18:0) -> AMP + Phosphatidylglycerol (dioctadecanoyl, n-C18:0) + Diphosphate | cytosol | - | WP_043874199.1 or WP_044011844.1 or WP_081935078.1 | -
Acyl-(acyl carrier protein):phosphate acyltransferase (C18:1) | H+ + Cis-octadec-11-enoyl-[acyl-carrier protein] (n-C18:1) + Phosphate -> Acyl carrier protein + Octadecanoyl-phosphate (n-C18:1) | cytosol | - | WP_044012484.1 and WP_044012488.1 | -
Acyl-phosphate:glycerol-3-phosphate acyltransferase (C18:1) | Glycerol 3-phosphate + Octadecanoyl-phosphate (n-C18:1) -> 1-octadec-11-enoyl-sn-glycerol 3-phosphate + H+ + Phosphate | cytosol | - | WP_081935003.1 | -
1-octadec-7-enoyl-sn-glycerol 3-phosphate O-acyltransferase (n-C18:1) | 1-octadec-11-enoyl-sn-glycerol 3-phosphate + Cis-octadec-11-enoyl-[acyl-carrier protein] (n-C18:1) -> Acyl carrier protein + 1,2-dioctadec-11-enoyl-sn-glycerol 3-phosphate | cytosol | 2.3.1.51 | WP_043872502.1 | -
CDP-diacylglycerol synthetase (n-C18:1) | CTP + H+ + 1,2-dioctadec-11-enoyl-sn-glycerol 3-phosphate -> CDP-1,2-dioctadec-11-enoylglycerol + Diphosphate | cytosol | 2.7.7.41 | WP_043873235.1 | -
Phosphatidylglycerol synthase (n-C18:1) | CDP-1,2-dioctadec-11-enoylglycerol + Glycerol 3-phosphate -> CMP + H+ + Phosphatidylglycerophosphate (dioctadec-11-enoyl, n-C18:1) | cytosol | 2.7.8.5 | WP_043872577.1 or WP_043873306.1 | -
Phosphatidylserine syntase (n-C18:1) | CDP-1,2-dioctadec-11-enoylglycerol + L-Serine -> CMP + H+ + Phosphatidylserine (dioctadec-11-enoyl, n-C18:1) | cytosol | 2.7.8.8 | WP_043873219.1 | -
Phosphatidylserine decarboxylase (n-C18:1) | H+ + Phosphatidylserine (dioctadec-11-enoyl, n-C18:1) -> CO2 + Phosphatidylethanolamine (dioctadec-11-enoyl, n-C18:1) | cytosol | 4.1.1.65 | WP_043872783.1 | -
Acylphosphatase (C18:1) | H2O + Octadecanoyl-phosphate (n-C18:1) -> 2 H+ + Octadecenoate (n-C18:1) + Phosphate | cytosol | - | WP_043873932.1 | -
2-acyl-glycerophospho-ethanolamine acyltransferase (n-C18:1) | 2-Acyl-sn-glycero-3-phosphoethanolamine (n-C18:1) + ATP + Octadecenoate (n-C18:1) -> AMP + Phosphatidylethanolamine (dioctadec-11-enoyl, n-C18:1) + Diphosphate | cytosol | - | WP_043874199.1 or WP_044011844.1 or WP_081935078.1 | -
2-acyl-glycerophospho-glycerol acyltransferase (n-C18:1) | 2-Acyl-sn-glycero-3-phosphoglycerol (n-C18:1) + ATP + Octadecenoate (n-C18:1) -> AMP + Phosphatidylglycerol (dioctadec-11-enoyl, n-C18:1) + Diphosphate | cytosol | - | WP_043874199.1 or WP_044011844.1 or WP_081935078.1 | -
Glycerol-3-phosphate dehydrogenase (NADP) | Dihydroxyacetone phosphate + H+ + NADPH -> Glycerol 3-phosphate + NADP+ | cytosol | 1.1.1.94 | WP_043873307.1 | -
Glycerophosphodiester phosphodiesterase (Glycerophosphocholine) | Sn-Glycero-3-phosphocholine + H2O -> Choline + Glycerol 3-phosphate + H+ | cytosol | 3.1.4.46 | WP_043872786.1 or WP_044011961.1 or WP_081935154.1 | -
Glycerophosphodiester phosphodiesterase (Glycerophosphoserine) | Glycerophosphoserine + H2O -> Glycerol 3-phosphate + H+ + L-Serine | cytosol | 3.1.4.46 | WP_044011961.1 | -
Glycerophosphodiester phosphodiesterase (Glycerophosphoserine) | Glycerophosphoserine + H2O -> Glycerol 3-phosphate + H+ + L-Serine | periplasm | 3.1.4.46 | - | -
Glycerophosphodiester phosphodiesterase (Glycerophosphoinositol) | Sn-Glycero-3-phospho-1-inositol + H2O -> Glycerol 3-phosphate + H+ + Myo-Inositol | cytosol | 3.1.4.44 | WP_044011961.1 | -
Lysophospholipase L2 (2-acylglycerophosphotidate, n-C12:0) | 2-dodecanoyl-sn-glycerol 3-phosphate + H2O -> Dodecanoate (n-C12:0) + Glycerol 3-phosphate + 2 H+ | cytosol | 3.1.1.5 | - | -
Lysophospholipase L2 (2-acylglycerophosphotidate, n-C14:0) | 2-tetradecanoyl-sn-glycerol 3-phosphate + H2O -> Glycerol 3-phosphate + 2 H+ + Tetradecanoate (n-C14:0) | cytosol | 3.1.1.5 | - | -
Lysophospholipase L2 (2-acylglycerophosphotidate, n-C14:1) | 2-tetradec-7-enoyl-sn-glycerol 3-phosphate + H2O -> Glycerol 3-phosphate + 2 H+ + Tetradecenoate (n-C14:1) | cytosol | 3.1.1.5 | - | -
Lysophospholipase L2 (2-acylglycerophosphotidate, n-C16:0) | 2-hexadecanoyl-sn-glycerol 3-phosphate + H2O -> Glycerol 3-phosphate + 2 H+ + Hexadecanoate (n-C16:0) | cytosol | 3.1.1.5 | - | -
Lysophospholipase L2 (2-acylglycerophosphotidate, n-C16:1) | 2-hexadec-9-enoyl-sn-glycerol 3-phosphate + H2O -> Glycerol 3-phosphate + 2 H+ + Hexadecenoate (n-C16:1) | cytosol | - | - | -
Lysophospholipase L2 (2-acylglycerophosphotidate, n-C18:0) | 2-octadecanoyl-sn-glycerol 3-phosphate + H2O -> Glycerol 3-phosphate + 2 H+ + Octadecanoate (n-C18:0) | cytosol | 3.1.1.5 | - | -
Lysophospholipase L2 (2-acylglycerophosphotidate, n-C18:1) | 2-octadec-11-enoyl-sn-glycerol 3-phosphate + H2O -> Glycerol 3-phosphate + 2 H+ + Octadecenoate (n-C18:1) | cytosol | - | - | -
Lysophospholipase L2 (2-acylglycerophosphoethanolamine, n-C12:0) | 2-Acyl-sn-glycero-3-phosphoethanolamine (n-C12:0) + H2O -> Dodecanoate (n-C12:0) + Sn-Glycero-3-phosphoethanolamine + H+ | cytosol | - | - | -
Glycerophosphodiester phosphodiesterase (Glycerophosphoethanolamine) | Sn-Glycero-3-phosphoethanolamine + H2O -> Ethanolamine + Glycerol 3-phosphate + H+ | cytosol | 3.1.4.46 | WP_043872786.1 or WP_044011961.1 | -
Lysophospholipase L2 (2-acylglycerophosphoethanolamine, n-C14:0) | 2-Acyl-sn-glycero-3-phosphoethanolamine (n-C14:0) + H2O -> Sn-Glycero-3-phosphoethanolamine + H+ + Tetradecanoate (n-C14:0) | cytosol | - | - | -
Lysophospholipase L2 (2-acylglycerophosphoethanolamine, n-C14:1) | 2-Acyl-sn-glycero-3-phosphoethanolamine (n-C14:1) + H2O -> Sn-Glycero-3-phosphoethanolamine + H+ + Tetradecenoate (n-C14:1) | cytosol | - | - | -
Lysophospholipase L2 (2-acylglycerophosphoethanolamine, n-C16:0) | 2-Acyl-sn-glycero-3-phosphoethanolamine (n-C16:0) + H2O -> Sn-Glycero-3-phosphoethanolamine + H+ + Hexadecanoate (n-C16:0) | cytosol | 3.1.1.5 | - | -
Lysophospholipase L2 (2-acylglycerophosphoethanolamine, n-C16:1) | 2-Acyl-sn-glycero-3-phosphoethanolamine (n-C16:1) + H2O -> Sn-Glycero-3-phosphoethanolamine + H+ + Hexadecenoate (n-C16:1) | cytosol | - | - | -
Lysophospholipase L2 (2-acylglycerophosphoethanolamine, n-C18:1) | 2-Acyl-sn-glycero-3-phosphoethanolamine (n-C18:1) + H2O -> Sn-Glycero-3-phosphoethanolamine + H+ + Octadecenoate (n-C18:1) | cytosol | - | - | -
Lysophospholipase L2 (2-acylglycerophosphoglycerol, n-C14:0) | 2-Acyl-sn-glycero-3-phosphoglycerol (n-C14:0) + H2O -> Glycerophosphoglycerol + H+ + Tetradecanoate (n-C14:0) | cytosol | - | - | -
Glycerophosphodiester phosphodiesterase (Glycerophosphoglycerol) | Glycerophosphoglycerol + H2O -> Glycerol + Glycerol 3-phosphate + H+ | cytosol | 3.1.4.46 | WP_044011961.1 | -
Lysophospholipase L2 (2-acylglycerophosphoglycerol, n-C14:1) | 2-Acyl-sn-glycero-3-phosphoglycerol (n-C14:1) + H2O -> Glycerophosphoglycerol + H+ + Tetradecenoate (n-C14:1) | cytosol | - | - | -
Phosphatidylglycerol phosphate phosphatase (periplasm, n-C14:0) | H2O + Phosphatidylglycerophosphate (didodecanoyl, n-C12:0) -> Phosphatidylglycerol (didodecanoyl, n-C12:0) + Phosphate | periplasm | 3.1.3.27 | WP_043873960.1 | -
Phospholipase A1 (phosphatidylglycerol, n-C12:0) (periplasm) | H2O + Phosphatidylglycerol (didodecanoyl, n-C12:0) -> 2-Acyl-sn-glycero-3-phosphoglycerol (n-C12:0) + Dodecanoate (n-C12:0) + H+ | periplasm | - | - | -
Phospholipase A2 (phosphatidylglycerol, n-C12:0) (periplasm) | H2O + Phosphatidylglycerol (didodecanoyl, n-C12:0) -> 1-Acyl-sn-glycero-3-phosphoglycerol (n-C12:0) + Dodecanoate (n-C12:0) + H+ | periplasm | - | - | -
Lysophospholipase L1 (2-acylglycerophosphoglycerol, n-C12:0) (periplasm) | 1-Acyl-sn-glycero-3-phosphoglycerol (n-C12:0) + H2O -> Dodecanoate (n-C12:0) + Glycerophosphoglycerol + H+ | periplasm | - | - | -
Phosphatidylglycerol phosphate phosphatase (periplasm, n-C14:0) | H2O + Phosphatidylglycerophosphate (ditetradecanoyl, n-C14:0) -> Phosphatidylglycerol (ditetradecanoyl, n-C14:0) + Phosphate | periplasm | - | - | -
Phospholipase A1 (phosphatidylglycerol, n-C14:0) (periplasm) | H2O + Phosphatidylglycerol (ditetradecanoyl, n-C14:0) -> 2-Acyl-sn-glycero-3-phosphoglycerol (n-C14:0) + H+ + Tetradecanoate (n-C14:0) | periplasm | - | - | -
Phosphatidylglycerol phosphate phosphatase (periplasm, n-C14:1) | H2O + Phosphatidylglycerophosphate (ditetradec-7-enoyl, n-C14:1) -> Phosphatidylglycerol (ditetradec-7-enoyl, n-C14:1) + Phosphate | periplasm | - | - | -
Phospholipase A1 (phosphatidylglycerol, n-C14:1) (periplasm) | H2O + Phosphatidylglycerol (ditetradec-7-enoyl, n-C14:1) -> 2-Acyl-sn-glycero-3-phosphoglycerol (n-C14:1) + H+ + Tetradecenoate (n-C14:1) | periplasm | - | - | -
Phosphatidylglycerol phosphate phosphatase (periplasm, n-C16:0) | H2O + Phosphatidylglycerophosphate (dihexadecanoyl, n-C16:0) -> Phosphatidylglycerol (dihexadecanoyl, n-C16:0) + Phosphate | periplasm | 3.1.3.27 | WP_043873960.1 | -
Phospholipase A1 (phosphatidylglycerol, n-C16:0) (periplasm) | H2O + Phosphatidylglycerol (dihexadecanoyl, n-C16:0) -> 2-Acyl-sn-glycero-3-phosphoglycerol (n-C16:0) + H+ + Hexadecanoate (n-C16:0) | periplasm | - | - | -
Phospholipase A2 (phosphatidylglycerol, n-C16:0) (periplasm) | H2O + Phosphatidylglycerol (dihexadecanoyl, n-C16:0) -> 1-Acyl-sn-glycero-3-phosphoglycerol (n-C16:0) + H+ + Hexadecanoate (n-C16:0) | periplasm | - | - | -
Lysophospholipase L1 (2-acylglycerophosphoglycerol, n-C16:0) (periplasm) | 1-Acyl-sn-glycero-3-phosphoglycerol (n-C16:0) + H2O -> Glycerophosphoglycerol + H+ + Hexadecanoate (n-C16:0) | periplasm | - | - | -
Phosphatidylglycerol phosphate phosphatase (periplasm, n-C16:1) | H2O + Phosphatidylglycerophosphate (dihexadec-9-enoyl, n-C16:1) -> Phosphatidylglycerol (dihexadec-9-enoyl, n-C16:1) + Phosphate | periplasm | 3.1.3.27 | WP_043873960.1 | -
Phospholipase A1 (phosphatidylglycerol, n-C16:1) (periplasm) | H2O + Phosphatidylglycerol (dihexadec-9-enoyl, n-C16:1) -> 2-Acyl-sn-glycero-3-phosphoglycerol (n-C16:1) + H+ + Hexadecenoate (n-C16:1) | periplasm | - | - | -
Phospholipase A2 (phosphatidylglycerol, n-C16:1) (periplasm) | H2O + Phosphatidylglycerol (dihexadec-9-enoyl, n-C16:1) -> 1-Acyl-sn-glycero-3-phosphoglycerol (n-C16:1) + H+ + Hexadecenoate (n-C16:1) | periplasm | - | - | -
Lysophospholipase L1 (2-acylglycerophosphoglycerol, n-C16:1) (periplasm) | 1-Acyl-sn-glycero-3-phosphoglycerol (n-C16:1) + H2O -> Glycerophosphoglycerol + H+ + Hexadecenoate (n-C16:1) | periplasm | - | - | -
Phosphatidylglycerol phosphate phosphatase (periplasm, n-C18:0) | H2O + Phosphatidylglycerophosphate (dioctadecanoyl, n-C18:0) -> Phosphatidylglycerol (dioctadecanoyl, n-C18:0) + Phosphate | periplasm | 3.1.3.27 | WP_043873960.1 | -
Phospholipase A1 (phosphatidylglycerol, n-C18:0) (periplasm) | H2O + Phosphatidylglycerol (dioctadecanoyl, n-C18:0) -> 2-Acyl-sn-glycero-3-phosphoglycerol (n-C18:0) + H+ + Octadecanoate (n-C18:0) | periplasm | - | - | -
Phospholipase A2 (phosphatidylglycerol, n-C18:0) (periplasm) | H2O + Phosphatidylglycerol (dioctadecanoyl, n-C18:0) -> 1-Acyl-sn-glycero-3-phosphoglycerol (n-C18:0) + H+ + Octadecanoate (n-C18:0) | periplasm | - | - | -
Lysophospholipase L1 (2-acylglycerophosphoglycerol, n-C18:0) (periplasm) | 1-Acyl-sn-glycero-3-phosphoglycerol (n-C18:0) + H2O -> Glycerophosphoglycerol + H+ + Octadecanoate (n-C18:0) | periplasm | - | - | -
Phosphatidylglycerol phosphate phosphatase (periplasm, n-C18:1) | H2O + Phosphatidylglycerophosphate (dioctadec-11-enoyl, n-C18:1) -> Phosphatidylglycerol (dioctadec-11-enoyl, n-C18:1) + Phosphate | periplasm | 3.1.3.27 | WP_043873960.1 | -
Phospholipase A1 (phosphatidylglycerol, n-C18:1) (periplasm) | H2O + Phosphatidylglycerol (dioctadec-11-enoyl, n-C18:1) -> 2-Acyl-sn-glycero-3-phosphoglycerol (n-C18:1) + H+ + Octadecenoate (n-C18:1) | periplasm | - | - | -
Phospholipase A2 (phosphatidylglycerol, n-C18:1) (periplasm) | H2O + Phosphatidylglycerol (dioctadec-11-enoyl, n-C18:1) -> 1-Acyl-sn-glycero-3-phosphoglycerol (n-C18:1) + H+ + Octadecenoate (n-C18:1) | periplasm | - | - | -
Lysophospholipase L1 (2-acylglycerophosphoglycerol, n-C18:1) (periplasm) | 1-Acyl-sn-glycero-3-phosphoglycerol (n-C18:1) + H2O -> Glycerophosphoglycerol + H+ + Octadecenoate (n-C18:1) | periplasm | - | - | -
Phospholipase A1 (phosphatidate, n-C12:0) (periplasm) | H2O + 1,2-didodecanoyl-sn-glycerol 3-phosphate -> 2-dodecanoyl-sn-glycerol 3-phosphate + Dodecanoate (n-C12:0) | periplasm | 3.1.1.32 | - | -
Phospholipase A1 (phosphatidate, n-C14:0) (periplasm) | H2O + 1,2-ditetradecanoyl-sn-glycerol 3-phosphate -> 2-tetradecanoyl-sn-glycerol 3-phosphate + Tetradecanoate (n-C14:0) | periplasm | 3.1.1.32 | - | -
Phospholipase A1 (phosphatidate, n-C14:1) (periplasm) | H2O + 1,2-ditetradec-7-enoyl-sn-glycerol 3-phosphate -> 2-tetradec-7-enoyl-sn-glycerol 3-phosphate + Tetradecenoate (n-C14:1) | periplasm | 3.1.1.32 | - | -
Phospholipase A1 (phosphatidate, n-C16:0) (periplasm) | H2O + 1,2-dihexadecanoyl-sn-glycerol 3-phosphate -> 2-hexadecanoyl-sn-glycerol 3-phosphate + Hexadecanoate (n-C16:0) | periplasm | 3.1.1.32 | - | -
Phospholipase A1 (phosphatidate, n-C16:1) (periplasm) | H2O + 1,2-dihexadec-9-enoyl-sn-glycerol 3-phosphate -> 2-hexadec-9-enoyl-sn-glycerol 3-phosphate + Hexadecenoate (n-C16:1) | periplasm | - | - | -
Phospholipase A1 (phosphatidate, n-C18:0) (periplasm) | H2O + 1,2-dioctadecanoyl-sn-glycerol 3-phosphate -> 2-octadecanoyl-sn-glycerol 3-phosphate + Octadecanoate (n-C18:0) | periplasm | 3.1.1.32 | - | -
Phospholipase A1 (phosphatidate, n-C18:1) (periplasm) | H2O + 1,2-dioctadec-11-enoyl-sn-glycerol 3-phosphate -> 2-octadec-11-enoyl-sn-glycerol 3-phosphate + Octadecenoate (n-C18:1) | periplasm | - | - | -
Phospholipase A1 (phosphatidylethanolamine, n-C12:0) (periplasm) | H2O + Phosphatidylethanolamine (didodecanoyl, n-C12:0) -> 2-Acyl-sn-glycero-3-phosphoethanolamine (n-C12:0) + Dodecanoate (n-C12:0) + H+ | periplasm | - | - | -
Phospholipase A1 (phosphatidylethanolamine, n-C14:0) (periplasm) | H2O + Phosphatidylethanolamine (ditetradecanoyl, n-C14:0) -> 2-Acyl-sn-glycero-3-phosphoethanolamine (n-C14:0) + H+ + Tetradecanoate (n-C14:0) | periplasm | - | - | -
Phospholipase A1 (phosphatidylethanolamine, n-C14:1) (periplasm) | H2O + Phosphatidylethanolamine (ditetradec-7-enoyl, n-C14:1) -> 2-Acyl-sn-glycero-3-phosphoethanolamine (n-C14:1) + H+ + Tetradecenoate (n-C14:1) | periplasm | - | - | -
Phospholipase A1 (phosphatidylethanolamine, n-C16:0) (periplasm) | H2O + Phosphatidylethanolamine (dihexadecanoyl, n-C16:0) -> 2-Acyl-sn-glycero-3-phosphoethanolamine (n-C16:0) + H+ + Hexadecanoate (n-C16:0) | periplasm | 3.1.1.32 | - | -
Phospholipase A1 (phosphatidylethanolamine, n-C16:1) (periplasm) | H2O + Phosphatidylethanolamine (dihexadec-9enoyl, n-C16:1) -> 2-Acyl-sn-glycero-3-phosphoethanolamine (n-C16:1) + H+ + Hexadecenoate (n-C16:1) | periplasm | - | - | -
Phospholipase A1 (phosphatidylethanolamine, n-C18:0) (periplasm) | H2O + Phosphatidylethanolamine (dioctadecanoyl, n-C18:0) -> 2-Acyl-sn-glycero-3-phosphoethanolamine (n-C18:0) + H+ + Octadecanoate (n-C18:0) | periplasm | 3.1.1.32 | - | -
Phospholipase A1 (phosphatidylethanolamine, n-C18:1) (periplasm) | H2O + Phosphatidylethanolamine (dioctadec-11-enoyl, n-C18:1) -> 2-Acyl-sn-glycero-3-phosphoethanolamine (n-C18:1) + H+ + Octadecenoate (n-C18:1) | periplasm | - | - | -
Phospholipase A2 (phosphatidylethanolamine, n-C18:0) (periplasm) | H2O + Phosphatidylethanolamine (dioctadecanoyl, n-C18:0) -> 1-Acyl-sn-glycero-3-phosphoethanolamine (n-C18:0) + H+ + Octadecanoate (n-C18:0) | periplasm | - | - | -
Lysophospholipase L1 (2-acylglycerophosphoethanolamine, n-C18:0) (periplasm) | 1-Acyl-sn-glycero-3-phosphoethanolamine (n-C18:0) + H2O -> Sn-Glycero-3-phosphoethanolamine + H+ + Octadecanoate (n-C18:0) | periplasm | - | - | -

Genes: WP_043874199.1, WP_044011844.1, WP_081935078.1, WP_044012484.1, WP_044012488.1, WP_043872502.1, WP_081935003.1, WP_043873932.1, WP_043873235.1, WP_043873307.1, WP_043872786.1, WP_044011961.1, WP_081935154.1, WP_043873960.1, WP_043872577.1, WP_043873306.1, WP_043872783.1, WP_043873219.1, WP_043874776.1

Subsystem: Glycerophospholipid metabolism